One subsystem of Path2Models BMID000000141837, a genome-scale metabolic model of Caldicellulosiruptor kronotskyensis (strain DSM 18902 / VKM B-2412 / 2002): 6 reactions and 9 genes.
The model assigns no subsystems; reactions are grouped by the KEGG pathway of their KEGG reaction, so a group may be only a fragment of its pathway. Arrows are two-way because the pipeline did not curate directions.

1. Hydrogen selenide:NADP+ oxidoreductase, EC 1.8.1.2, 1.8.1.9
   2 H(+) + 3 H2O + 3 NADP(+) + hydrogen selenide <=> 5 H(+) + selenous acid + 3 NADPH  (intracellular)
   Genes: Calkro_0248

2. R09367
   H(+) + selenous acid + 4 glutathione <=> glutathione disulfide(2-) + 3 H2O + selenodiglutathione(2-)  (intracellular)

3. ATP:selenate adenylyltransferase, EC 2.7.7.4
   2 H(+) + selenic acid + ATP <=> 2 H(+) + diphosphate(3-) + adenosine 5'-phosphoselenate  (intracellular)
   Genes: Calkro_1504 or Calkro_1505 or MetaCyc_GI5C_1545_MONOMER

4. Selenomethionine:tRNAMet ligase (AMP-forming), EC 6.1.1.10
   diphosphate(3-) + AMP + Sem-tRNA(Met) <=> L-selenomethionine + ATP + tRNA(Met)  (intracellular)
   Genes: Calkro_2311

5. 5-methyltetrahydropteroyltri-L-glutamate:L-selenohomocysteine Se-methyltransferase, EC 2.1.1.13, 2.1.1.14
   5 H(+) + L-selenomethionine + tetrahydropteroyltri-L-glutamate(4-) <=> 5 H(+) + selenohomocysteine + 5-methyltetrahydropteroyltri-L-glutamate(4-)  (intracellular)
   Genes: Calkro_0302 or Calkro_1902 or Calkro_2296 or MetaCyc_GI5C_312_MONOMER

6. methaneselenol:NADP+ oxidoreductase, EC 1.8.1.9
   2 H2O + 2 NADP(+) + methylselenol <=> 2 H(+) + Methylselenic acid + 2 NADPH  (intracellular)
   Genes: Calkro_0248

Subsystem: Selenocompound metabolism